Carbohydrate metabolism > starch metabolism > degradation > phosphorylation > glucan, water dikinase (GWD)
Sequoiadendron giganteum, MapMan bin assignment (PLAZA 5.0)

Identifier: 3.2.3.1.1
Parent bin: Carbohydrate metabolism > starch metabolism > degradation > phosphorylation

Genes assigned to this bin (4):
SEGI_25233, SEGI_32533, SEGI_33023, SEGI_12281
